Ethanolamine degradation in Paraburkholderia steynii

Class: Amine and polyamine degradation. Proteins placed by automatic annotation (unreviewed entries).

Member: ethanolamine ammonia-lyase (EC 4.3.1.7). Genes: eutB (BZM27_15385, A0A4R0XCL7), eutC (BZM27_15390, A0A4R0XGI8), eutB (SAMN04487926_10757, A0A7Z7FGN2), eutC (SAMN04487926_10756, A0A7Z7FGR3)
  ethanolamine = acetaldehyde + NH4(+) [RHEA:15313]
